PpGpp biosynthesis in Mycolicibacterium psychrotolerans

Class: Purine metabolism. Proteins placed by automatic annotation (unreviewed entries).

Sub-pathway: ppGpp from GTP
Step 1 of 2: GTP diphosphokinase (EC 2.7.6.5). Genes: relA (MPSYJ_41060, A0A7I7MEM0)
  GTP + ATP = guanosine 3'-diphosphate 5'-triphosphate + AMP [RHEA:22088]
